Tricarboxylic acid cycle in Gigaspora margarita

Class: Carbohydrate metabolism. Proteins placed by automatic annotation (unreviewed entries).

Sub-pathway: succinate from succinyl-CoA (ligase route)
Step 1 of 1: succinate--CoA ligase (ADP-forming) (EC 6.2.1.5). Genes: F8M41_025983 (A0A8H3XHL5)
  succinate + ATP + CoA = succinyl-CoA + ADP + phosphate [RHEA:17661]

Sub-pathway: fumarate from succinate (eukaryal route)
Step 1 of 1: succinate dehydrogenase (EC 1.3.5.1). Genes: F8M41_010789 (A0A8H3X058), F8M41_008872 (A0A8H3X2T4)
  a quinone + succinate = fumarate + a quinol [RHEA:40523]

Not placed at a step:
Other members. Genes: F8M41_026314 (A0A8H3XH29), F8M41_018119 (A0A8H4B2M7)
